A KEGG organism pathway
Organism: Parageobacillus thermoglucosidasius C56-YS93 (Prokaryotes > Bacteria > Bacilli > Parageobacillus)
The steps and any description are KEGG's general ones. This genome's genes are matched to them by orthology.

## Genes
* Geoth_0166: N-acetylmuramoyl-L-alanine amidase CwlD [K01448; EC 3.5.1.28]
* Geoth_0345: cell wall hydrolase/autolysin [K01448; EC 3.5.1.28]
* Geoth_0651: cell wall hydrolase/autolysin [K01448; EC 3.5.1.28]
* Geoth_0806: cell wall hydrolase/autolysin [K01448; EC 3.5.1.28]
* Geoth_3743: N-acetylmuramoyl-L-alanine amidase [K01448; EC 3.5.1.28]
* Geoth_1326: ErfK/YbiS/YcfS/YnhG family protein [K19236]
* Geoth_2372: ErfK/YbiS/YcfS/YnhG family protein [K19236]
* Geoth_3515: peptidase S1 and S6 chymotrypsin/Hap [K04771; EC 3.4.21.107]
* Geoth_3592: acriflavin resistance protein [K18138]

The pathway described above: Cationic antimicrobial peptide (CAMP) resistance - Parageobacillus thermoglucosidasius C56-YS93
KEGG pathway gth01503
Class: Human Diseases > Drug resistance: antimicrobial

Cationic antimicrobial peptides (CAMPs) play an important role in host defense against microbial infection and are key components of the innate immune response. These are found among all classes of life ranging from prokaryotes to humans. In addition to the natural peptides, thousands of synthetic variants have been produced. CAMPs weaken the integrity of the bacterial inner and outer membranes and subsequently kill bacterial cells. On the other hand, bacteria have developed a number of mechanisms against CAMPs. These resistance mechanisms include decreased affinity to CAMPs by substitution of anionic cell surface constituents with cationic molecules; biosynthesis and crosslinking of cell envelope components; external trapping mechanisms that bind or neutralize the CAMPs by direct secretion of proteins, or the release of CAMPs binding molecules from the host cell surface; membrane efflux pumps; and production of peptidases.
